2792979.8 (emmamglass/bacterialvaginosis_interactions): Cyanoamino acid metabolism
Organism: Gardnerella swidsinskii
3 reactions and 2 genes.
The model file names no subsystems; reactions are grouped by the subsystem or pathway that their identifiers have in BiGG, VMH, KEGG or MetaCyc, so a group may be only a fragment of its pathway.
Identifiers like noa:BKM31_32915 are KEGG genes, often of other species, which seem to stand in for this genome's matching genes.

1. (R)-Prunasin beta-D-glucohydrolase (rxn15343_c), EC 3.2.1.118
   H2O + (R)-Prunasin ⇌ Mandelonitrile + ALPHA-D-GLUCOSE  (cytosol)
   Genes: noa:BKM31_32915 or now:GBF35_11770

2. amygdalin beta-glucosidase (rxn15387_c), EC 3.2.1.117
   (R)-Prunasin + ALPHA-D-GLUCOSE ⇌ (R)-Amygdalin + H2O  (cytosol)
   Genes: noa:BKM31_32915 or now:GBF35_11770

3. rxn40387_c
   UDP-glucose + (R)-Prunasin ⇌ UDP + (R)-Amygdalin  (cytosol)

Genes: noa:BKM31_32915, now:GBF35_11770